Glycogen biosynthesis in Salimicrobium flavidum

Class: Glycan biosynthesis. Proteins placed by automatic annotation (unreviewed entries).

Member: glucose-1-phosphate adenylyltransferase (EC 2.7.7.27). Genes: glgC (SAMN05421687_11145, A0A1N7KFZ1)
  alpha-D-glucose 1-phosphate + ATP + H(+) = ADP-alpha-D-glucose + diphosphate [RHEA:12120]
Member: starch synthase (EC 2.4.1.21). Genes: glgA (SAMN05421687_11143, A0A1N7KGB6)
  [(1->4)-alpha-D-glucosyl](n) + ADP-alpha-D-glucose = [(1->4)-alpha-D-glucosyl](n+1) + ADP + H(+) [RHEA:18189]
Other members. Genes: glgB (SAMN05421687_11146, A0A1N7KG44)
